# External stimuli response > pathogen > defense mechanisms > systemic acquired resistance (SAR) > regulatory protein (SNI1)

Organism: Daucus carota
Source: MapMan bin assignment (PLAZA 5.0)

Genes assigned to this bin (1):
- DCAR_007976

Identifier: 26.9.3.1.3
Parent bin: External stimuli response > pathogen > defense mechanisms > systemic acquired resistance (SAR)
